Inositol phosphate metabolism - Flavonifractor plautii
KEGG pathway fpla00562
Organism: Flavonifractor plautii (Prokaryotes > Bacteria > Clostridia > Flavonifractor)
The steps and any description are KEGG's general ones. This genome's genes are matched to them by orthology.
Class: Metabolism > Carbohydrate metabolism

[Reactions]
- 5-Deoxy-D-glucuronate <=> 2-Deoxy-5-keto-D-gluconic acid (R08503, EC 5.3.1.30). Catalysed by 5-deoxy-glucuronate isomerase: A4U99_13590.
- Glycerone phosphate => D-Glyceraldehyde 3-phosphate. D-Glyceraldehyde 3-phosphate <=> Glycerone phosphate (R01015, EC 5.3.1.1). Catalysed by triosephosphate isomerase (TIM): A4U99_02045, A4U99_01140.
